Organism: Egibacter rhizosphaerae. Proteins placed by automatic annotation (unreviewed entries).

Sub-pathway: 2-oxobutanoate from pyruvate
Step 1 of 3: (R)-citramalate synthase (EC 2.3.3.21). Genes: ER308_05245 (A0A411YCY4)
  pyruvate + acetyl-CoA + H2O = (3R)-citramalate + CoA + H(+) [RHEA:19045]

Sub-pathway: L-isoleucine from 2-oxobutanoate
Step 1 of 4: acetolactate synthase (EC 2.2.1.6). Genes: ER308_05405 (A0A411YCX0), ilvN (ER308_05400, A0A411YCY1)
  2 pyruvate + H(+) = (2S)-2-acetolactate + CO2 [RHEA:25249]
Step 2 of 4: ketol-acid reductoisomerase (NADP(+)) (EC 1.1.1.86); ketol-acid reductoisomerase [NAD(P)(+)] (EC 1.1.1.383). Genes: ilvC (ER308_05395, A0A411YCT7)
  (2R)-2,3-dihydroxy-3-methylbutanoate + NADP(+) = (2S)-2-acetolactate + NADPH + H(+) [RHEA:22068]
  (2R,3R)-2,3-dihydroxy-3-methylpentanoate + NADP(+) = (S)-2-ethyl-2-hydroxy-3-oxobutanoate + NADPH + H(+) [RHEA:13493]
Step 3 of 4: dihydroxy-acid dehydratase (EC 4.2.1.9). Genes: ilvD (ER308_02565, A0A411YBI7), ilvD (ER308_16380, A0A411YIT8)
  (2R,3R)-2,3-dihydroxy-3-methylpentanoate = (S)-3-methyl-2-oxopentanoate + H2O [RHEA:27694]
  (2R)-2,3-dihydroxy-3-methylbutanoate = 3-methyl-2-oxobutanoate + H2O [RHEA:24809]
Step 4 of 4: branched-chain-amino-acid transaminase (EC 2.6.1.42). Genes: ilvE (ER308_05255, A0A411YCT1)
  L-isoleucine + 2-oxoglutarate = (S)-3-methyl-2-oxopentanoate + L-glutamate [RHEA:24801]
  L-leucine + 2-oxoglutarate = 4-methyl-2-oxopentanoate + L-glutamate [RHEA:18321]
  L-valine + 2-oxoglutarate = 3-methyl-2-oxobutanoate + L-glutamate [RHEA:24813]
Step 4 of 4: branched-chain-amino-acid transaminase (EC 2.6.1.42). Genes: ilvE (ER308_11245, A0A411YFS3)
  L-isoleucine + 2-oxoglutarate = (S)-3-methyl-2-oxopentanoate + L-glutamate [RHEA:24801]
  L-valine + 2-oxoglutarate = 3-methyl-2-oxobutanoate + L-glutamate [RHEA:24813]
  L-leucine + 2-oxoglutarate = 4-methyl-2-oxopentanoate + L-glutamate [RHEA:18321]

Pathway: L-isoleucine biosynthesis (amino-acid biosynthesis) in Egibacter rhizosphaerae.
